Organism: Homo sapiens
Evidence: text mining, prediction, high-throughput screens or automatic expansion of pathway diagrams; not curated as such by hand

Text-mined or predicted regulation:
1. Transcription factors without a cited paper, each regulates transcription of [this gene product]: CEBPA, EGR1, ETS1, HNF4A, STAT1 [PAZAR, DoRothEA confidence D]; CTCF [ENCODE-proximal, HOCOMOCO, PAZAR, DoRothEA confidence C]

Target: MPLKIP
Identifier: Q8TAP9
Protein name: M-phase-specific PLK1-interacting protein